MapMan bin: Solute transport > channels > ligand-gated cation channel (GLR)
Species: Marchantia polymorpha
Database: MapMan bin assignment (PLAZA 5.0)
Identifier: 24.3.9
Parent bin: Solute transport > channels

Genes assigned to this bin (1):
- Mapoly0029s0142
